Organism: Cenchrus purpureus
Source: MapMan bin assignment (PLAZA 5.0)

Genes assigned to this bin (3):
- GWHGAORA009504
- GWHGAORA035715
- GWHGAORA013285

MapMan bin: RNA biosynthesis > RNA polymerase II-dependent transcription > transcription co-activation > MEDIATOR complex > middle module > component MED21
Identifier: 15.3.4.4.2.5
Parent bin: RNA biosynthesis > RNA polymerase II-dependent transcription > transcription co-activation > MEDIATOR complex > middle module
